NAD(+) biosynthesis in Bacteroides reticulotermitis

Class: Cofactor biosynthesis. Proteins placed by automatic annotation (unreviewed entries).

Sub-pathway: iminoaspartate from L-aspartate (dehydrogenase route)
Step 1 of 1: aspartate dehydrogenase (EC 1.4.1.21). Genes: nadX (GGR06_002554, A0A840CZJ1)
  L-aspartate + NADP(+) + H2O = oxaloacetate + NH4(+) + NADPH + H(+) [RHEA:11784]
  L-aspartate + NAD(+) + H2O = oxaloacetate + NH4(+) + NADH + H(+) [RHEA:11788]

Sub-pathway: iminoaspartate from L-aspartate (oxidase route)
Step 1 of 1: L-aspartate oxidase (EC 1.4.3.16). Genes: GGR06_002134 (A0A840CWU0)
  L-aspartate + O2 = iminosuccinate + H2O2 [RHEA:25876]

Sub-pathway: nicotinate D-ribonucleotide from nicotinate
Step 1 of 1: nicotinate phosphoribosyltransferase (EC 6.3.4.21). Genes: pncB (GGR06_000068, A0A840CUS6)
  5-phospho-alpha-D-ribose 1-diphosphate + nicotinate + ATP + H2O = nicotinate beta-D-ribonucleotide + ADP + phosphate + diphosphate [RHEA:36163]

Sub-pathway: quinolinate from iminoaspartate
Step 1 of 1: quinolinate synthase (EC 2.5.1.72). Genes: nadA (GGR06_002154, A0A840CWV8)
  iminosuccinate + dihydroxyacetone phosphate = quinolinate + phosphate + 2 H2O + H(+) [RHEA:25888]

Sub-pathway: nicotinate D-ribonucleotide from quinolinate
Step 1 of 1: nicotinate-nucleotide diphosphorylase (carboxylating) (EC 2.4.2.19). Genes: GGR06_001382 (A0A840CUN5)
  nicotinate beta-D-ribonucleotide + CO2 + diphosphate = quinolinate + 5-phospho-alpha-D-ribose 1-diphosphate + 2 H(+) [RHEA:12733]

Sub-pathway: deamido-NAD(+) from nicotinate D-ribonucleotide
Step 1 of 1: nicotinate-nucleotide adenylyltransferase (EC 2.7.7.18). Genes: nadD (GGR06_000034, A0A840D0E7)
  nicotinate beta-D-ribonucleotide + ATP + H(+) = deamido-NAD(+) + diphosphate [RHEA:22860]

Sub-pathway: NAD(+) from deamido-NAD(+) (L-Gln route)
Step 1 of 1: NAD(+) synthase (glutamine-hydrolyzing) (EC 6.3.5.1). Genes: nadE (GGR06_000745, A0A840CSU8)
  deamido-NAD(+) + L-glutamine + ATP + H2O = L-glutamate + AMP + diphosphate + NAD(+) + H(+) [RHEA:24384]
